One subsystem of EMBL GEMs Pajaroellobacter abortibovis BTF92 0548A 99 0131, a genome-scale metabolic model of Pajaroellobacter abortibovis BTF92 0548A 99 0131: 5 reactions and 8 genes.
The model file names no subsystems; reactions are grouped by the subsystem or pathway that their identifiers have in BiGG, VMH, KEGG or MetaCyc, so a group may be only a fragment of its pathway.

reaction | equation | compartment | EC | gene rule | PMID
Calcium transport via ABC system | ATP [cytosol] + H2O [cytosol] + Calcium [extracellular space] -> ADP [cytosol] + Calcium [cytosol] + H+ [cytosol] + Phosphate [cytosol] | several | 3.6.3.8 | WP_075276129.1 | -
NAD transhydrogenase | NAD+ + NADPH -> NADH + NADP+ | cytosol | 1.6.1.3 | WP_075277153.1 | -
QRr | H+ + NADPH + Ubiquinone -> NADP+ + Ubiquinol | cytosol | - | WP_075277329.1 | -
Succinate dehyrdogenase | FADH2 + Ubiquinone-8 -> FAD + Ubiquinol-8 | cytosol | - | WP_075277385.1 and WP_075277386.1 and WP_075277472.1 | -
Thioredoxin reductase (NADPH) | H+ + NADPH + Oxidized thioredoxin -> NADP+ + Reduced thioredoxin | cytosol | 1.8.1.9 | WP_075277296.1 or WP_075277354.1 or (WP_075277296.1 and WP_075277354.1) | -

Genes: WP_075276129.1, WP_075277153.1, WP_075277329.1, WP_075277385.1, WP_075277386.1, WP_075277472.1, WP_075277296.1, WP_075277354.1

Subsystem: Oxidative Phosphorylation